# Nucleotide excision repair - Sphingopyxis alaskensis
KEGG pathway sal03420
Organism: Sphingopyxis alaskensis (Prokaryotes > Bacteria > Alphaproteobacteria > Sphingopyxis)
Genes are placed on KEGG's reference pathway by orthology. The organism may not use every step.
Class: Genetic Information Processing > Replication and repair

[Genes]
- Sala_1653: transcription-repair coupling factor [K03723; EC 5.6.2.4]
- Sala_0926: Excinuclease ABC subunit A [K03701]
- Sala_0275: Excinuclease ABC subunit B [K03702]
- Sala_1082: Excinuclease ABC subunit C [K03703]
- Sala_3012: ATP-dependent DNA helicase, Rep family [K03657; EC 5.6.2.4]
- Sala_0625: DNA polymerase I [K02335; EC 2.7.7.7]
- Sala_0549: DNA ligase, NAD-dependent [K01972; EC 6.5.1.2]
